Pseudomonas kurunegalensis ANKC.G2
==================================

Carbohydrate-active enzymes of this genome, by CAZy family (locus or protein name [GenBank protein]).
Taxonomy ID: 485880
Lineage: cellular organisms; Bacteria; Pseudomonadati; Pseudomonadota; Gammaproteobacteria; Pseudomonadales; Pseudomonadaceae; Pseudomonas
Glycoside Hydrolases (GH) in 30 proteins; GlycosylTransferases (GT) in 48 proteins; Polysaccharide Lyases (PL) in 2 proteins; Carbohydrate Esterases (CE) in 2 proteins; Auxiliary Activitys (AA) in 1 proteins; Carbohydrate-Binding Modules (CBM) in 8 proteins

GH3 (2): QQ992_08655 (NagZ) [WJD65343.1]; QQ992_22810 (BglX) [WJD61733.1]
GH8 (1): QQ992_15455 (BcsZ) [WJD60333.1]
GH13 (4): QQ992_18765 [WJD60969.1]; QQ992_14080 (TreS) [WJD60072.1]; QQ992_18760 (TreS) [WJD60968.1]; QQ992_18730 [WJD60962.1]
GH17 (1): QQ992_06750 [WJD63993.1]
GH17+GT2 (1): QQ992_05990 [WJD63848.1]
GH19 (1): QQ992_05245 [WJD63703.1]
GH23 (4): QQ992_12200 [WJD65025.1]; QQ992_09445 [WJD64494.1]; QQ992_05460 (MltF) [WJD63744.1]; QQ992_08585 [WJD64331.1]
GH23+CBM50+CBM50 (1): QQ992_19095 [WJD61032.1]
GH24 (1): QQ992_02080 [WJD63112.1]
GH28 (1): QQ992_18090 [WJD60841.1]
GH50 (1): QQ992_22200 [WJD61613.1]
GH73 (1): QQ992_20235 (FlgJ) [WJD61254.1]
GH77 (1): QQ992_18725 (MalQ) [WJD60961.1]
GH102 (1): QQ992_25795 [WJD62306.1]
GH103 (2): QQ992_24975 (MltB) [WJD62149.1]; QQ992_24940 [WJD62142.1]
GH148 (1): QQ992_13420 [WJD65260.1]
GH186 (1): QQ992_26075 [WJD62359.1]
GHnc (2): QQ992_07750 (MltG) [WJD64180.1]; QQ992_24970 [WJD62148.1]
GT2 (10): QQ992_13395 [WJD65255.1]; QQ992_23600 [WJD61883.1]; QQ992_13370 [WJD65250.1]; QQ992_06940 [WJD64030.1]; QQ992_26070 (MdoH) [WJD62358.1]; QQ992_06970 [WJD64036.1]; QQ992_13385 [WJD65253.1]; QQ992_13970 [WJD60050.1]; QQ992_15445 (BcsA) [WJD60331.1]; QQ992_20215 [WJD61250.1]
GT2+GT2+GTnc (1): QQ992_20220 [WJD61251.1]
GT2+GTnc (1): QQ992_20205 [WJD61248.1]
GT4 (7): QQ992_01690 [WJD63038.1]; QQ992_25620 [WJD62272.1]; QQ992_04305 [WJD63523.1]; QQ992_13375 [WJD65251.1]; QQ992_25645 [WJD62277.1]; QQ992_08550 [WJD64325.1]; QQ992_22995 [WJD61770.1]
GT4+GT2 (1): QQ992_06985 [WJD64039.1]
GT5 (1): QQ992_18715 (GlgA) [WJD60959.1]
GT9 (2): QQ992_01680 (WaaF) [WJD63036.1]; QQ992_01685 (WaaC) [WJD63037.1]
GT19 (1): QQ992_06115 (LpxB) [WJD63871.1]
GT26 (1): QQ992_13365 [WJD65363.1]
GT28 (1): QQ992_23335 (MurG) [WJD61838.1]
GT30 (1): QQ992_25565 (WaaA) [WJD62262.1]
GT35 (1): QQ992_26155 [WJD62374.1]
GT51 (4): QQ992_26415 [WJD62422.1]; QQ992_24245 (MrcB) [WJD62008.1]; QQ992_03195 (PbpC) [WJD63319.1]; QQ992_26530 (MtgA) [WJD62445.1]
GT73 (1): QQ992_13685 [WJD60002.1]
GT104 (1): QQ992_07420 (EarP) [WJD64122.1]
GT107+GT107 (2): QQ992_07050 [WJD64051.1]; QQ992_07075 [WJD64056.1]
GT119 (1): QQ992_23340 (FtsW) [WJD65411.1]
GT121 (1): QQ992_25610 [WJD62270.1]
GTnc (6): QQ992_06975 [WJD64037.1]; QQ992_25630 [WJD62274.1]; QQ992_12075 (NrfB) [WJD65001.1]; QQ992_07130 [WJD64066.1]; QQ992_06980 (WecB) [WJD64038.1]; QQ992_19985 [WJD61204.1]
PL5 (1): QQ992_23630 [WJD61889.1]
PL7 (1): QQ992_16080 [WJD60457.1]
CE4 (1): QQ992_19765 (PuuE) [WJD61160.1]
CE11 (1): QQ992_23305 (LpxC) [WJD61832.1]
AA10+CBM73 (1): QQ992_26355 (GbpA) [WJD62411.1]
CBM48+GH13 (3): QQ992_18755 (GlgB) [WJD60967.1]; QQ992_18740 (GlgX) [WJD60964.1]; QQ992_18720 (TreZ) [WJD60960.1]
CBM50 (3): QQ992_25430 [WJD62236.1]; QQ992_01165 (LysM) [WJD62936.1]; QQ992_06195 [WJD63886.1]